Starch and sucrose metabolism - Fructilactobacillus fructivorans
KEGG pathway lfv00500
Organism: Fructilactobacillus fructivorans (Prokaryotes > Bacteria > Bacilli > Fructilactobacillus)
Derived from the reference map by orthology, which does not show that the pathway is active here.
Class: Metabolism > Carbohydrate metabolism

Reactions
D-Glucose 1-phosphate => UDP-glucose. UTP + D-Glucose 1-phosphate <=> Diphosphate + UDP-glucose (R00289, EC 2.7.7.9). Catalysed by UTP--glucose-1-phosphate uridylyltransferase: galU (LF543_05230).
D-Glucose 1-phosphate <=> D-Glucose 6-phosphate (R08639, EC 5.4.2.2). Catalysed by phosphoglucomutase: LF543_01040.
D-Glucose => D-Glucose 6-phosphate. ATP + D-Glucose <=> ADP + D-Glucose 6-phosphate (R00299, EC 2.7.1.2). Catalysed by glucokinase: LF543_02990.
D-Glucose 6-phosphate <=> D-Fructose 6-phosphate (R00771, EC 5.3.1.9). Catalysed by glucose-6-phosphate isomerase: LF543_04945.
Dextrin => D-Glucose. Dextrin + H2O <=> D-Glucose + Dextrin (R01791, EC 3.2.1.10). Catalysed by oligo-1,6-glucosidase: LF543_00255.
Sucrose => D-Glucose + D-Fructose. Sucrose + H2O <=> D-Fructose + D-Glucose (R00801, EC 3.2.1.10). Catalysed by oligo-1,6-glucosidase: LF543_00255.
D-Fructose => D-Fructose 6-phosphate. ATP + D-Fructose <=> ADP + D-Fructose 6-phosphate (R00760, EC 2.7.1.4). Catalysed by fructokinase: LF543_06925.
Isomaltose => D-Glucose. Isomaltose + H2O <=> alpha-D-Glucose + D-Glucose (R01718, EC 3.2.1.10). Catalysed by oligo-1,6-glucosidase: LF543_00255.
